One subsystem of EMBL GEMs Lactobacillus senmaizukei DSM 21775 NBRC 103853, a genome-scale metabolic model of Lactobacillus senmaizukei DSM 21775 NBRC 103853: 28 reactions and 10 genes.
The model file names no subsystems; reactions are grouped by the subsystem or pathway that their identifiers have in BiGG, VMH, KEGG or MetaCyc, so a group may be only a fragment of its pathway.

1. Calcium / sodium antiporter (1:1)
   Calcium [cytosol] + Sodium [periplasm] <-> Sodium [cytosol] + Calcium [periplasm]

2. Chloride transport out via proton antiport (2:1) (periplasm)
   H+ [cytosol] + 2 Chloride [periplasm] -> 2 Chloride [cytosol] + H+ [periplasm]
   Genes: WP_082622329.1

3. Cuprous Oxidase (Cu+1), EC 1.16.3
   4 Cu+ + 4 H+ + O2 -> 4 Cu2+ + 2 H2O  (periplasm)
   Genes: WP_061776608.1

4. Copper transport in via permease (no H+)
   Cu2+ [periplasm] -> Cu2+ [cytosol]

5. Copper (Cu+2) ABC transporter (periplasm), EC 3.6.3.4
   ATP [cytosol] + Cu2+ [cytosol] + H2O [cytosol] -> ADP [cytosol] + H+ [cytosol] + Phosphate [cytosol] + Cu2+ [periplasm]
   Genes: WP_061775700.1

6. Iron (II) transport via ABC system (periplasm)
   ATP [cytosol] + H2O [cytosol] + Fe2+ [periplasm] -> ADP [cytosol] + Fe2+ [cytosol] + H+ [cytosol] + Phosphate [cytosol]
   Genes: WP_061775755.1

7. Fe-enterobactin transport via ABC system (periplasm), EC 3.6.3.34
   ATP [cytosol] + H2O [cytosol] + Fe-enterobactin [periplasm] -> ADP [cytosol] + Fe-enterobactin [cytosol] + H+ [cytosol] + Phosphate [cytosol]

8. Fe-enterobactin reduction (Fe(III)-unloading)
   FADH2 + 2 Fe-enterobactin -> 2 Enterochelin + FAD + 2 Fe2+ + 2 H+  (cytosol)

9. Enterochelin transport (secretion periplasm)
   Enterochelin [periplasm] + H+ [periplasm] -> H+ [cytosol] + Enterochelin [extracellular space]

10. Ferroxidase, EC 1.16.3.1
   4 Fe2+ + 4 H+ + O2 -> 4 Fe3+ + 2 H2O  (periplasm)
   Genes: WP_061776608.1

11. Iron (III) transport via ABC system (periplasm to cytoplasm), EC 3.6.3.30
   ATP [cytosol] + H2O [cytosol] + Fe3+ [periplasm] -> ADP [cytosol] + Fe3+ [cytosol] + H+ [cytosol] + Phosphate [cytosol]

12. Magnesium (Mg+2) ABC transporter (ubtake, periplasm), EC 3.6.3.2
   ATP [cytosol] + H2O [cytosol] + Magnesium [periplasm] -> ADP [cytosol] + H+ [cytosol] + Magnesium [cytosol] + Phosphate [cytosol]
   Genes: WP_061776415.1

13. Sodium transport out via proton antiport (cytoplasm to periplasm)
   Sodium [cytosol] + H+ [periplasm] -> H+ [cytosol] + Sodium [periplasm]
   Genes: WP_061776648.1

14. Ammonia reversible transport (periplasm)
   Ammonium [periplasm] <-> Ammonium [cytosol]
   Genes: none (spontaneous)

15. O2 transport via diffusion (periplasm)
   O2 [periplasm] <-> O2 [cytosol]
   Genes: none (spontaneous)

16. Cadmium (Cd+2) transport out via proton antiport (periplasm)
   Cadmium [cytosol] + H+ [periplasm] -> H+ [cytosol] + Cadmium [periplasm]
   Genes: WP_061775993.1

17. Cadmium (+2) transport in via permease (no H+)
   Cadmium [periplasm] -> Cadmium [cytosol]

18. Cobalt (Co+2) ABC transporter (periplasm)
   ATP [cytosol] + Co2+ [cytosol] + H2O [cytosol] -> ADP [cytosol] + H+ [cytosol] + Phosphate [cytosol] + Co2+ [periplasm]
   Genes: WP_061776791.1

19. Cobalt II transport via ABC system periplasm I
   ATP [cytosol] + H2O [cytosol] + Co2+ [periplasm] -> ADP [cytosol] + Co2+ [cytosol] + H+ [cytosol] + Phosphate [cytosol]

20. Cobalt (Co+2) transport out via proton antiport (periplasm)
   Co2+ [cytosol] + H+ [periplasm] -> H+ [cytosol] + Co2+ [periplasm]
   Genes: WP_061775993.1

21. Potassium transport in via proton symport (periplasm)
   H+ [periplasm] + Potassium [periplasm] -> H+ [cytosol] + Potassium [cytosol]
   Genes: WP_061776425.1 or WP_061777579.1

22. Potassium transport out via proton antiport (periplasm)
   Potassium [cytosol] + H+ [periplasm] -> H+ [cytosol] + Potassium [periplasm]
   Genes: WP_061776648.1

23. Manganese (Mn+2) transport out via proton antiport (periplasm)
   Mn2+ [cytosol] + H+ [periplasm] -> H+ [cytosol] + Mn2+ [periplasm]
   Genes: WP_061775993.1

24. Manganese transport in via permease (no H+)
   Mn2+ [periplasm] -> Mn2+ [cytosol]

25. Nickle (Ni+2) transport out via proton antiport (periplasm)
   Nickel [cytosol] + H+ [periplasm] -> H+ [cytosol] + Nickel [periplasm]
   Genes: WP_061775993.1

26. Nickel (+2) transport in via permease (no H+)
   Nickel [periplasm] -> Nickel [cytosol]

27. Zinc (Zn+2) transport out via proton antiport (periplasm)
   Zinc [cytosol] + H+ [periplasm] -> H+ [cytosol] + Zinc [periplasm]
   Genes: WP_061775993.1

28. Zinc transport in via permease (no H+)
   Zinc [periplasm] -> Zinc [cytosol]

Genes: WP_061775993.1, WP_082622329.1, WP_061776791.1, WP_061776608.1, WP_061775700.1, WP_061775755.1, WP_061776425.1, WP_061777579.1, WP_061776648.1, WP_061776415.1

Subsystem: Inorganic Ion Transport and Metabolism